A KEGG organism pathway
Organism: Entamoeba invadens (Eukaryotes > Protists > Amoebozoa > Entamoeba)
Derived from the reference map by orthology, which does not show that the pathway is active here.

Interactions and regulation (reference wiring, genes placed by orthology)
  Key: -> activation, -| inhibition, => induced expression, =| repressed expression, --- binding, -+- dissociation, ..> indirect effect, -/- lost interaction, ... state change.
  EIN_253650 [PABPC] group (EIN_253650 [PABPC], EIN_296870 [PABPC], EIN_296920 [PABPC], EIN_296940 [PABPC], EIN_512360 [PABPC]) -> EIN_223680 [CNOT7_8]

Genes
  EIN_154880: scavenger mRNA-decapping enzyme DcpS, putative [K12584; EC 3.6.1.59]
  EIN_406030: scavenger mRNA-decapping enzyme DcpS, putative [K12584; EC 3.6.1.59]
  EIN_424920: exosome complex exonuclease RRP4, putative [K03679]
  EIN_318590: exosome complex exonuclease RRP40, putative [K03681]
  EIN_155690: hypothetical protein [K12587]
  EIN_327900: exosome complex exonuclease RRP42, putative [K12589]
  EIN_114140: exosome complex exonuclease RRP41, putative [K11600]
  EIN_054580: exosome complex exonuclease RRP46, putative [K12590]
  EIN_359290: exosome complex exonuclease RRP45, putative [K03678]
  EIN_084000: exosome complex exonuclease RRP6, putative [K12591; EC 3.1.13.-]
  EIN_173080: PAP-associated domain containing protein, putative [K03514; EC 2.7.7.19]
  EIN_344850: hypothetical protein [K03514; EC 2.7.7.19]
  EIN_487910: PAP-associated domain containing protein, putative [K03514; EC 2.7.7.19]
  EIN_268840: cellular nucleic acid binding protein, putative [K12597]
  EIN_315510: DEAD/DEAH box helicase, putative [K12598; EC 5.6.2.6]
  EIN_371320: CCR4-not transcription complex, putative [K12604]
  EIN_047190: hypothetical protein [K12580]
  EIN_114930: coiled-coil domain containing protein, putative [K10643; EC 2.3.2.27]
  EIN_223680: CCR4-NOT transcription complex subunit, putative [K12581]
  EIN_226290: cell differentiation protein rcd1 [K12606]
  EIN_253650: polyadenylate-binding protein, cytoplasmic and nuclear, putative [K13126]
  EIN_296870: polyadenylate-binding protein, putative [K13126]
  EIN_296920: 28 kDa ribonucleoprotein, putative [K13126]
  EIN_296940: polyadenylate-binding protein, cytoplasmic and nuclear, putative [K13126]
  EIN_512360: polyadenylate-binding protein, cytoplasmic and nuclear, putative [K13126]
  EIN_020540: hypothetical protein [K12613; EC 3.6.1.62]
  EIN_054220: mRNA-decapping enzyme, putative [K12613; EC 3.6.1.62]
  EIN_409510: hypothetical protein [K12620]
  EIN_096260: hypothetical protein [K12621]
  EIN_097050: snrnp sm protein, putative [K12622]
  EIN_391470: small nuclear ribonucleoprotein f, putative [K12625]
  EIN_064310: lsm1, putative [K12627]
  EIN_152840: enolase, putative [K01689; EC 4.2.1.11]
  EIN_491570: ATP-dependent DNA helicase recQ, putative [K03654; EC 5.6.2.4]
  EIN_053990: Pyrophosphate--fructose 6-phosphate 1-phosphotransferase, putative [K00850; EC 2.7.1.11]
  EIN_080900: 6-phosphofructokinase, putative [K00850; EC 2.7.1.11]
  EIN_177950: 60 kDa chaperonin, putative [K04077; EC 5.6.1.7]

This pathway is RNA degradation - Entamoeba invadens.
KEGG pathway eiv03018
Class: Genetic Information Processing > Folding, sorting and degradation
